KBase model GCF_000517445.1: Propanoate metabolism
Organism: Thermococcus paralvinellae
3 reactions and 7 genes.
The model file names no subsystems; reactions are grouped by the subsystem or pathway that their identifiers have in BiGG, VMH, KEGG or MetaCyc, so a group may be only a fragment of its pathway.

reaction | equation | compartment | EC | gene rule | PMID
rxn00672_c0: (S)-methylmalonyl-CoA carboxy-lyase (propanoyl-CoA-forming) | H+ + D-methylmalonyl-CoA => CO2 + Propionyl-CoA | cytosol | 4.1.1.41, 4.1.1.94, 7.2.4.3 | TES1_RS00930 or TES1_RS00915 | -
rxn00669_c0: Propanoate:CoA ligase (ADP-forming) | ATP + CoA + Propionate <=> ADP + Phosphate + Propionyl-CoA | cytosol | 6.2.1.13 | TES1_RS06470 and acs [TES1_RS07045] and TES1_RS06465 and acs [TES1_RS06105] and TES1_RS03870 | -
rxn00990_c0: Acetoacetyl-CoA:acetate CoA-transferase | Acetate + Acetoacetyl-CoA <=> Acetyl-CoA + Acetoacetate | cytosol | 2.8.3.-, 2.8.3.8 | TES1_RS05630 | -